5-phospho-alpha-D-ribose 1-diphosphate biosynthesis in Proteiniborus ethanoligenes

Class: Metabolic intermediate biosynthesis. Proteins placed by automatic annotation (unreviewed entries).

Sub-pathway: 5-phospho-alpha-D-ribose 1-diphosphate from D-ribose 5-phosphate (route I)
Step 1 of 1: ribose-phosphate diphosphokinase (EC 2.7.6.1). Genes: prs (SAMN05660462_00370, A0A1H3KY99)
  D-ribose 5-phosphate + ATP = 5-phospho-alpha-D-ribose 1-diphosphate + AMP + H(+) [RHEA:15609]

Not placed at a step:
Member: phosphopentomutase (EC 5.4.2.7). Genes: deoB (SAMN05660462_00195, A0A1H3KBZ3)
  2-deoxy-alpha-D-ribose 1-phosphate = 2-deoxy-D-ribose 5-phosphate [RHEA:27658]
  alpha-D-ribose 1-phosphate = D-ribose 5-phosphate [RHEA:18793]
